Organism: Bizionia myxarmorum. Proteins placed by automatic annotation (unreviewed entries).

Sub-pathway: D-alanine from L-alanine
Step 1 of 1: alanine racemase (EC 5.1.1.1). Genes: alr (ES674_02490, A0A5D0RC88)
  L-alanine = D-alanine [RHEA:20249]

Pathway: D-alanine biosynthesis (amino-acid biosynthesis) in Bizionia myxarmorum.
